4-hydroxy-2(1H)-quinolone biosynthesis in Roseitalea porphyridii
Subsystem of Roseitalea-porphyridii (paromita98/RECONSTRUCTION-OF-GENOME-SCALE-METABOLIC-MODEL), a genome-scale metabolic model of Roseitalea porphyridii. It holds 4 reactions and 1 gene.

- NH3 + Chorismate => H2O + H+ + Pyruvate + Anthranilate in the cytosol. chorismate pyruvate-lyase (amino-accepting; anthranilate-forming) (EC 4.1.3.27), no gene assigned.
- ATP + CoA + Anthranilate => PPi + AMP + Anthranilyl-CoA in the cytosol. Anthranilate:CoA ligase (AMP-forming) (EC 6.2.1.32), encoded by NZ_CP036532_1_2282641_2281271.
- L-Glutamine + Chorismate => H+ + Pyruvate + L-Glutamate + Anthranilate in the cytosol. Chorismate pyruvate-lyase (amino-accepting) (EC 4.1.3.27), no gene assigned.
- ATP + CoA + N-Methylanthranilate => PPi + AMP + N-Methylanthraniloyl-CoA in the cytosol. N-Methylanthranilate:CoA ligase (AMP-forming) (EC 6.2.1.32), encoded by NZ_CP036532_1_2282641_2281271.